Organism: Chamaesiphon minutus PCC 6605, genome GCF_000317145.1 (Cyanobacteriota); 10 of 46 orthologous groups of one pathway present.

- Cas3, CRISPR-Cas type I system-associated endonuclease/helicase Cas3 (COG1203): CHA6605_RS09765 (WP_015159303.1, 728 aa), CHA6605_RS30590 (WP_015329041.1, 716 aa)
- Cas2, CRISPR/Cas system-associated endoribonuclease Cas2 (COG1343): CHA6605_RS09735 (WP_015159297.1, 97 aa)
- Cas4, CRISPR/Cas system-associated exonuclease Cas4, RecB family (COG1468): CHA6605_RS09745 (WP_015159299.1, 207 aa)
- Cas1, CRISPR-Cas system-associated integrase Cas1 (COG1518): CHA6605_RS09740 (WP_015159298.1, 343 aa)
- Cas5, CRISPR/Cas system-associated protein Cas5, RAMP superfamily (COG1688): CHA6605_RS16500 (WP_015160548.1, 212 aa), CHA6605_RS30600 (WP_015329043.1, 220 aa)
- Cas7, CRISPR-Cas system type I effector complex subunit Cas7,  RAMP superfamily (COG1857): CHA6605_RS16515 (WP_041549534.1, 181 aa)
- Csa3, CRISPR-associated protein Csa3, CARF domain (COG3415): CHA6605_RS01025 (WP_041547411.1, 188 aa), CHA6605_RS02570 (WP_051038649.1, 120 aa), CHA6605_RS05380 (WP_015158520.1, 164 aa), CHA6605_RS06150 (WP_086936177.1, 161 aa), CHA6605_RS07005 (WP_157259892.1, 156 aa), CHA6605_RS08945 (WP_041547833.1, 182 aa), CHA6605_RS31205 (WP_015158138.1, 294 aa)
- Cas7, CRISPR-Cas system type I effector complex subunit Cas7,  RAMP superfamily (COG3649): CHA6605_RS09750 (WP_015159300.1, 379 aa), CHA6605_RS30610 (WP_015329045.1, 286 aa)
- Cas8b3, CRISPR-Cas system type I-B effector complex large subunit Cas8b3 (COG5940): CHA6605_RS16520 (WP_041548193.1, 263 aa)
- Cas8c, CRISPR-Cas system type I-C effector complex large subunit Cas8c (COG5941): CHA6605_RS09755 (WP_015159301.1, 584 aa), CHA6605_RS30605 (WP_015329044.1, 560 aa)
Not found in this genome: Csm5 (COG1332), Cmr4 (COG1336), Csm3 (COG1337), Cas10 (COG1353), Cmr1 (COG1367), Csm2 (COG1421), Csx1 (COG1517), Csm4 (COG1567), Cas6 (COG1583), Cmr6 (COG1604), Cmr3 (COG1769), Cas3 (COG2254), Cmr5 (COG3337), Cas9 (COG3513), Csm6 (COG4006), Cas4 (COG4343), Cas6a (COG5551), Cas10d (COG5930), Cas12a (COG5931), Cas3f (COG5932), Cas5f (COG5933), Cas6e (COG5934), Cas6f (COG5935), Cas7f (COG5936), Cas8a4 (COG5937), Cas8b1 (COG5938), Cas8b2 (COG5939), Cas8e (COG5942), Cas8f (COG5943), Cas8g1 (COG5944), Csb1gr7 (COG5945), Csb5gr5 (COG5946), Csc1gr5 (COG5947), Csc2gr7 (COG5948), Cse2gr11 (COG5949), Csx10gr5 (COG5950)

Pathway or system: CRISPR-Cas system.
